Organism: Zingiber officinale. Proteins placed by automatic annotation (unreviewed entries).

Sub-pathway: iminoaspartate from L-aspartate (oxidase route)
Step 1 of 1: L-aspartate oxidase (EC 1.4.3.16). Genes: ZIOFF_060839 (A0A8J5FC09), ZIOFF_056804 (A0A8J5KPR1)
  L-aspartate + O2 = iminosuccinate + H2O2 [RHEA:25876]

Sub-pathway: nicotinate D-ribonucleotide from nicotinate
Step 1 of 1: nicotinate phosphoribosyltransferase (EC 6.3.4.21). Genes: ZIOFF_017519 (A0A8J5HF06), ZIOFF_020616 (A0A8J5HIQ2), ZIOFF_004439 (A0A8J5I1S3), ZIOFF_008886 (A0A8J5LXJ6)
  5-phospho-alpha-D-ribose 1-diphosphate + nicotinate + ATP + H2O = nicotinate beta-D-ribonucleotide + ADP + phosphate + diphosphate [RHEA:36163]

Sub-pathway: deamido-NAD(+) from nicotinate D-ribonucleotide
Step 1 of 1: nicotinate-nucleotide adenylyltransferase (EC 2.7.7.18); nicotinamide-nucleotide adenylyltransferase (EC 2.7.7.1). Genes: ZIOFF_071379 (A0A8J5CBE5)
  nicotinate beta-D-ribonucleotide + ATP + H(+) = deamido-NAD(+) + diphosphate [RHEA:22860]
  beta-nicotinamide D-ribonucleotide + ATP + H(+) = diphosphate + NAD(+) [RHEA:21360]

Sub-pathway: NAD(+) from deamido-NAD(+) (L-Gln route)
Step 1 of 1: NAD(+) synthase (glutamine-hydrolyzing) (EC 6.3.5.1). Genes: ZIOFF_052303 (A0A8J5FSD2), ZIOFF_049110 (A0A8J5G0I3)
  deamido-NAD(+) + L-glutamine + ATP + H2O = L-glutamate + AMP + diphosphate + NAD(+) + H(+) [RHEA:24384]

Sub-pathway: quinolinate from iminoaspartate
Step 1 of 1: quinolinate synthase (EC 2.5.1.72). Genes: ZIOFF_030755 (A0A8J5GRQ5), ZIOFF_026852 (A0A8J5LKS9)
  iminosuccinate + dihydroxyacetone phosphate = quinolinate + phosphate + 2 H2O + H(+) [RHEA:25888]

Pathway: NAD(+) biosynthesis (cofactor biosynthesis) in Zingiber officinale.
